# Redox homeostasis > tocopherol biosynthesis > MPBQ-methyltransferase (VTE3)

Organism: Glycine max
Source: MapMan bin assignment (PLAZA 5.0)

Genes assigned to this bin (5):
Glyma.10G178600, Glyma.20G211500, LOC100783986, LOC100788766, LOC100806615

Identifier: 10.6.4
Parent bin: Redox homeostasis > tocopherol biosynthesis
